[NiFe] hydrogenase maturation in Pasteurella bettyae CCUG 2042

Class: Protein modification. Proteins placed by automatic annotation (unreviewed entries).

Member. Genes: hypF (HMPREF1052_0896, I3DCF0)
  C-terminal L-cysteinyl-[HypE protein] + carbamoyl phosphate + ATP + H2O = C-terminal S-carboxamide-L-cysteinyl-[HypE protein] + AMP + phosphate + diphosphate + H(+) [RHEA:55636]
